Pinene, camphor and geraniol degradation - Methyloligella sp. GL2
KEGG pathway metg00907
Organism: Methyloligella sp. GL2 (Prokaryotes > Bacteria > Alphaproteobacteria > Methyloligella)
Projected from a reference pathway through KEGG orthologs, so not all of it need apply to this organism.
Class: Metabolism > Metabolism of terpenoids and polyketides

## Reactions
(2E)-5-Methylhexa-2,4-dienoyl-CoA => 3-Hydroxy-5-methylhex-4-enoyl-CoA. (2E)-5-Methylhexa-2,4-dienoyl-CoA + H2O <=> 3-Hydroxy-5-methylhex-4-enoyl-CoA (R08093, EC 4.2.1.17). Catalysed by 3-hydroxyacyl-CoA dehydrogenase / enoyl-CoA hydratase / 3-hydroxybutyryl-CoA epimerase: HT051_10490.
3-Hydroxy-5-methylhex-4-enoyl-CoA => 5-Methyl-3-oxo-4-hexenoyl-CoA. 3-Hydroxy-5-methylhex-4-enoyl-CoA + NAD+ <=> 5-Methyl-3-oxo-4-hexenoyl-CoA + NADH + H+ (R08094, EC 1.1.1.35). Catalysed by 3-hydroxyacyl-CoA dehydrogenase / enoyl-CoA hydratase / 3-hydroxybutyryl-CoA epimerase: HT051_10490.
cis-2-Methyl-5-isopropylhexa-2,5-dienoyl-CoA => 3-Hydroxy-2,6-dimethyl-5-methylene-heptanoyl-CoA. cis-2-Methyl-5-isopropylhexa-2,5-dienoyl-CoA + H2O <=> 3-Hydroxy-2,6-dimethyl-5-methylene-heptanoyl-CoA (R06411, EC 4.2.1.17). Catalysed by 3-hydroxyacyl-CoA dehydrogenase / enoyl-CoA hydratase / 3-hydroxybutyryl-CoA epimerase: HT051_10490.
trans-2-Methyl-5-isopropylhexa-2,5-dienoyl-CoA => 3-Hydroxy-2,6-dimethyl-5-methylene-heptanoyl-CoA. trans-2-Methyl-5-isopropylhexa-2,5-dienoyl-CoA + H2O <=> 3-Hydroxy-2,6-dimethyl-5-methylene-heptanoyl-CoA (R06412, EC 4.2.1.17). Catalysed by 3-hydroxyacyl-CoA dehydrogenase / enoyl-CoA hydratase / 3-hydroxybutyryl-CoA epimerase: HT051_10490.
